Peptidyl-diphthamide biosynthesis in Phycomyces blakesleeanus NRRL 1555(-)

Class: Protein modification. Proteins placed by automatic annotation (unreviewed entries).

Member: 2-(3-amino-3-carboxypropyl)histidine synthase (EC 2.5.1.108). Genes: PHYBLDRAFT_113796 (A0A162X0M1)
  L-histidyl-[translation elongation factor 2] + S-adenosyl-L-methionine = 2-[(3S)-amino-3-carboxypropyl]-L-histidyl-[translation elongation factor 2] + S-methyl-5'-thioadenosine + H(+) [RHEA:36783]
Member: diphthine methyl ester synthase (EC 2.1.1.314). Genes: PHYBLDRAFT_131104 (A0A167P6S5)
  2-[(3S)-amino-3-carboxypropyl]-L-histidyl-[translation elongation factor 2] + 4 S-adenosyl-L-methionine = diphthine methyl ester-[translation elongation factor 2] + 4 S-adenosyl-L-homocysteine + 3 H(+) [RHEA:42652]
Member. Genes: PHYBLDRAFT_122623 (A0A167PGW7)
  [3Fe-4S](1+)-[protein] + Fe(2+)-[Dph3] = [3Fe-4S](0)-[protein] + Fe(3+)-[Dph3] [RHEA:71235]
  2 [3Fe-4S](0)-[protein] + 2 Fe(2+)-[Dph3] + NADH = 2 [4Fe-4S](1+)-[protein] + 2 [Dph3] + NAD(+) + H(+) [RHEA:71239]
Other members. Genes: PHYBLDRAFT_112226 (A0A162XBB1), PHYBLDRAFT_149681 (A0A162ZVI3)
